Coenzyme F420 biosynthesis in Williamsia sterculiae

Class: Cofactor biosynthesis. Proteins placed by automatic annotation (unreviewed entries).

Member: phosphoenolpyruvate guanylyltransferase (EC 2.7.7.105). Genes: fbiD (SAMN05445060_2502, A0A1N7G4R1)
  phosphoenolpyruvate + GTP + H(+) = enolpyruvoyl-2-diphospho-5'-guanosine + diphosphate [RHEA:30519]
